# Carbon fixation pathways in prokaryotes - Providencia zhejiangensis
KEGG pathway pzn00720
Organism: Providencia zhejiangensis (Prokaryotes > Bacteria > Enterobacteria > Providencia)
Derived from the reference map by orthology, which does not show that the pathway is active here.
Only part of this genome's gene assignments is listed here.
Class: Metabolism > Energy metabolism

Carbon fixation is an important pathway for autotrophs living in various environments. Plants and cyanobacteria fix CO2 as organic compounds using solar energy mainly by the reductive pentose phosphate cycle (also called Calvin cycle, Calvin-Benson cycle, or Calvin-Benson-Bassham cycle). There are, at least, five additional carbon fixation pathways known to exist in autotrophic bacteria and archaea, which differ in reducing compounds, energy source, and oxygen sensitivity of enzymes. (i) The reductive citric acid cycle (Arnon-Buchanan cycle) is found in microaerophiles and anaerobes, such as green sulfur bacteria. In one complete turn of this cycle, four molecules of CO2 are fixed by the enzymes that are sensitive to oxygen, resulting in the production of one molecule of oxaloacetate, which is itself an intermediate of the cycle. (ii) The reductive acetyl-CoA pathway (Wood-Ljungdahl pathway) is found in strictly anaerobic bacteria and archaea (Proteobacteria, Planctomycetes, Spirochaetes, and Euryarchaeota), some of which are methane-forming. A bifunctional enzyme, carbon monoxide dehydrogenase/acetyl-CoA synthase, catalyzes the reactions from CO2 to CO and from CO2 to a methyl group, and then to generate acetyl-CoA. (iii) The 3-hydroxypropionate bicycle is found in some green non-sulphur bacteria of the family Chloroflexaceae. In one complete turn of this bicycle, three molecules of bicarbonate are converted into one molecule of pyruvate. In addition, this bicycle provides the secondary benefit of useful intermediates for biosynthesis: acetyl-CoA, glyoxylate, and succinyl-CoA. (iv) The hydroxypropionate-hydroxybutyrate cycle is found in aerobic Crenarchaeota, Acidianus, Metallosphaera, and Sulfolobales. Some of the intermediates and the carboxylation reactions are the same as in the 3-hydroxypropionate bicycle. One complete turn of this cycle generates two molecules of acetyl-CoA, one of which is reutilized in the the cycle and the other is removed for cell material biosynthesis. (v) The dicarboxylate-hydroxybutyrate cycle was named after its intermediates: succinate (a kind of dicarboxylate) and hydroxybutyrate. This cycle has been found only in Ignicoccus hospitals, a strictly anaerobic hyperthermophilic archaea. Recent genome study suggests that this cycle may exist in Desulfurococcales (to which Ignicoccus belongs) and Thermoproteales (a taxon close to the origin of archaea). The first half of the cycle, from acetyl-CoA to succinate-CoA, corresponds to the reductive citric acid cycle and the latter half of the cycle, from succinate-CoA to two molecules of acetyl-CoA, corresponds to the hydroxypropionate-hydroxybutyrate cycle.

Phosphate acetyltransferase-acetate kinase pathway, acetyl-CoA => acetate (module M00579, complete in this genome):
(1) Acetyl-CoA <=> Acetyl phosphate. Acetyl-CoA + Orthophosphate <=> CoA + Acetyl phosphate (R00230, EC 2.3.1.8). Catalysed by phosphate acetyltransferase: pta (ACE2AM_08045).
(2) Acetyl phosphate <=> Acetate. ATP + Acetate <=> ADP + Acetyl phosphate (R00315, EC 2.7.2.1). Catalysed by acetate kinase: ackA (ACE2AM_08050).

Reductive citrate cycle (Arnon-Buchanan cycle) (module M00173, partly present):
(1) Acetyl-CoA => Pyruvate. Reaction R01196 or R10866.
(2) Pyruvate => Phosphoenolpyruvate. ATP + Pyruvate + H2O <=> AMP + Phosphoenolpyruvate + Orthophosphate (R00199, EC 2.7.9.2). Catalysed by pyruvate, water dikinase: ppsA (ACE2AM_11655).
(3) Phosphoenolpyruvate => Oxaloacetate. Orthophosphate + Oxaloacetate <=> H2O + Phosphoenolpyruvate + CO2 (R00345, EC 4.1.1.31). Catalysed by phosphoenolpyruvate carboxylase: ppc (ACE2AM_18650).
(4) Oxaloacetate => (S)-Malate. (S)-Malate + NAD+ <=> Oxaloacetate + NADH + H+ (R00342, EC 1.1.1.37). Catalysed by malate dehydrogenase: mdh (ACE2AM_17660).
(5) (S)-Malate <=> Fumarate. (S)-Malate <=> Fumarate + H2O (R01082, EC 4.2.1.2). Catalysed by fumarate hydratase, class II: fumC (ACE2AM_09880).
(6) Fumarate <=> Succinate. Quinone + Succinate <=> Hydroquinone + Fumarate (R02164, EC 1.3.5.1). Catalysed by succinate dehydrogenase flavoprotein subunit: sdhA (ACE2AM_14375); succinate dehydrogenase cytochrome b subunit: sdhC (ACE2AM_14385); succinate dehydrogenase membrane anchor subunit: sdhD (ACE2AM_14380); succinate dehydrogenase flavoprotein subunit: frdA (ACE2AM_16685); succinate dehydrogenase iron-sulfur subunit: ACE2AM_16690; succinate dehydrogenase subunit C: frdC (ACE2AM_16695); succinate dehydrogenase subunit D: frdD (ACE2AM_16700).
(7) Succinate => Succinyl-CoA. ATP + Succinate + CoA <=> ADP + Orthophosphate + Succinyl-CoA (R00405, EC 6.2.1.5). Catalysed by succinyl-CoA synthetase alpha subunit: sucD (ACE2AM_14350); succinyl-CoA synthetase beta subunit: sucC (ACE2AM_14355).
(8) Succinyl-CoA => 2-Oxoglutarate. Reaction R01197.
(9) 2-Oxoglutarate => Isocitrate. Isocitrate + NADP+ <=> 2-Oxoglutarate + CO2 + NADPH + H+ (R00267, EC 1.1.1.42). Catalysed by isocitrate dehydrogenase: icd (ACE2AM_08835).
(10) Isocitrate => cis-Aconitate. Isocitrate <=> cis-Aconitate + H2O (R01900, EC 4.2.1.3). Catalysed by aconitate hydratase 2 / 2-methylisocitrate dehydratase: acnB (ACE2AM_06550); aconitate hydratase A / 2-methylisocitrate dehydratase: acnA (ACE2AM_09760).
(11) cis-Aconitate => Citrate. Citrate <=> cis-Aconitate + H2O (R01325, EC 4.2.1.3). Catalysed by aconitate hydratase 2 / 2-methylisocitrate dehydratase: acnB; aconitate hydratase A / 2-methylisocitrate dehydratase: acnA.
(12) Citrate => (3S)-Citryl-CoA. Reaction R01322.
(13) (3S)-Citryl-CoA => Oxaloacetate + Acetyl-CoA. Reaction R00354.

Further reactions:
Acetyl-CoA => Malonyl-CoA. ATP + Acetyl-CoA + HCO3- <=> ADP + Orthophosphate + Malonyl-CoA (R00742, EC 6.4.1.2). Catalysed by acetyl-CoA carboxylase, biotin carboxylase subunit: accC (ACE2AM_16420); acetyl-CoA carboxylase carboxyl transferase subunit beta: accD (ACE2AM_07975); acetyl-CoA carboxylase biotin carboxyl carrier protein: accB (ACE2AM_16415).
10-Formyltetrahydrofolate => 5,10-Methenyltetrahydrofolate. 5,10-Methenyltetrahydrofolate + H2O <=> 10-Formyltetrahydrofolate + H+ (R01655, EC 3.5.4.9). Catalysed by methylenetetrahydrofolate dehydrogenase (NADP+) / methenyltetrahydrofolate cyclohydrolase: folD (ACE2AM_05880).
5,10-Methenyltetrahydrofolate => 5,10-Methylenetetrahydrofolate. 5,10-Methylenetetrahydrofolate + NADP+ <=> 5,10-Methenyltetrahydrofolate + NADPH (R01220, EC 1.5.1.5). Catalysed by methylenetetrahydrofolate dehydrogenase (NADP+) / methenyltetrahydrofolate cyclohydrolase: folD.
Acetate => Acetyl-CoA. ATP + Acetate + CoA <=> AMP + Diphosphate + Acetyl-CoA (R00235, EC 6.2.1.1). Catalysed by acetyl-CoA synthetase: acs (ACE2AM_00295).

Modules complete in this genome:
Phosphate acetyltransferase-acetate kinase pathway, acetyl-CoA => acetate (M00579)
